Peptidoglycan biosynthesis in Mycobacterium paraffinicum

Class: Cell wall biogenesis. Proteins placed by automatic annotation (unreviewed entries).

Member: D-alanine--D-alanine ligase (EC 6.3.2.4). Genes: ddl (BRW65_04460, A0A1Q4HZJ5)
  2 D-alanine + ATP = D-alanyl-D-alanine + ADP + phosphate + H(+) [RHEA:11224]
Member: UDP-N-acetylmuramate dehydrogenase (EC 1.3.1.98). Genes: murB (BRW65_11525, A0A1Q4HWG6)
  UDP-N-acetyl-alpha-D-muramate + NADP(+) = UDP-N-acetyl-3-O-(1-carboxyvinyl)-alpha-D-glucosamine + NADPH + H(+) [RHEA:12248]
Member: glutamate racemase (EC 5.1.1.3). Genes: murI (BRW65_12540, A0A1Q4HV34)
  L-glutamate = D-glutamate [RHEA:12813]
Member: UDP-N-acetylmuramoyl-L-alanine--D-glutamate ligase (EC 6.3.2.9). Genes: murD (BRW65_14035, A0A1Q4HUW5)
  UDP-N-acetyl-alpha-D-muramoyl-L-alanine + D-glutamate + ATP = UDP-N-acetyl-alpha-D-muramoyl-L-alanyl-D-glutamate + ADP + phosphate + H(+) [RHEA:16429]
Member: UDP-N-acetylglucosamine 1-carboxyvinyltransferase (EC 2.5.1.7). Genes: murA (BRW65_23145, A0A1Q4HNS0)
  phosphoenolpyruvate + UDP-N-acetyl-alpha-D-glucosamine = UDP-N-acetyl-3-O-(1-carboxyvinyl)-alpha-D-glucosamine + phosphate [RHEA:18681]
Member: UDP-N-acetylmuramate--L-alanine ligase (EC 6.3.2.8). Genes: murC (BRW65_14050, A0A1Q4HUN8)
  UDP-N-acetyl-alpha-D-muramate + L-alanine + ATP = UDP-N-acetyl-alpha-D-muramoyl-L-alanine + ADP + phosphate + H(+) [RHEA:23372]
Member: UDP-N-acetylmuramoyl-L-alanyl-D-glutamate--2,6-diaminopimelate ligase (EC 6.3.2.13). Genes: murE (BRW65_14020, A0A1Q4HUK4)
  UDP-N-acetyl-alpha-D-muramoyl-L-alanyl-D-glutamate + meso-2,6-diaminopimelate + ATP = UDP-N-acetyl-alpha-D-muramoyl-L-alanyl-gamma-D-glutamyl-meso-2,6-diaminopimelate + ADP + phosphate + H(+) [RHEA:23676]
Member: peptidoglycan glycosyltransferase (EC 2.4.99.28). Genes: BRW65_14040 (A0A1Q4HUR1)
  [GlcNAc-(1->4)-Mur2Ac(oyl-L-Ala-gamma-D-Glu-L-Lys-D-Ala-D-Ala)](n)-di-trans,octa-cis-undecaprenyl diphosphate + beta-D-GlcNAc-(1->4)-Mur2Ac(oyl-L-Ala-gamma-D-Glu-L-Lys-D-Ala-D-Ala)-di-trans,octa-cis-undecaprenyl diphosphate = [GlcNAc-(1->4)-Mur2Ac(oyl-L-Ala-gamma-D-Glu-L-Lys-D-Ala-D-Ala)](n+1)-di-trans,octa-cis-undecaprenyl diphosphate + di-trans,octa-cis-undecaprenyl diphosphate + H(+) [RHEA:23708]
Member: UDP-N-acetylmuramoyl-tripeptide--D-alanyl-D-alanine ligase (EC 6.3.2.10). Genes: murF (BRW65_14025, A0A1Q4HUK7)
  D-alanyl-D-alanine + UDP-N-acetyl-alpha-D-muramoyl-L-alanyl-gamma-D-glutamyl-meso-2,6-diaminopimelate + ATP = UDP-N-acetyl-alpha-D-muramoyl-L-alanyl-gamma-D-glutamyl-meso-2,6-diaminopimeloyl-D-alanyl-D-alanine + ADP + phosphate + H(+) [RHEA:28374]
Member: phospho-N-acetylmuramoyl-pentapeptide-transferase (EC 2.7.8.13). Genes: mraY (BRW65_14030, A0A1Q4HUK8)
  UDP-N-acetyl-alpha-D-muramoyl-L-alanyl-gamma-D-glutamyl-meso-2,6-diaminopimeloyl-D-alanyl-D-alanine + di-trans,octa-cis-undecaprenyl phosphate = di-trans,octa-cis-undecaprenyl diphospho-N-acetyl-alpha-D-muramoyl-L-alanyl-D-glutamyl-meso-2,6-diaminopimeloyl-D-alanyl-D-alanine + UMP [RHEA:28386]
Member: undecaprenyldiphospho-muramoylpentapeptide beta-N-acetylglucosaminyltransferase (EC 2.4.1.227). Genes: murG (BRW65_14045, A0A1Q4HUN1)
  di-trans,octa-cis-undecaprenyl diphospho-N-acetyl-alpha-D-muramoyl-L-alanyl-D-glutamyl-meso-2,6-diaminopimeloyl-D-alanyl-D-alanine + UDP-N-acetyl-alpha-D-glucosamine = di-trans,octa-cis-undecaprenyl diphospho-[N-acetyl-alpha-D-glucosaminyl-(1->4)]-N-acetyl-alpha-D-muramoyl-L-alanyl-D-glutamyl-meso-2,6-diaminopimeloyl-D-alanyl-D-alanine + UDP + H(+) [RHEA:31227]
Member: lipid II isoglutaminyl synthase (glutamine-hydrolyzing) (EC 6.3.5.13); glutaminase (EC 3.5.1.2). Genes: gatD (BRW65_04405, A0A1Q4I1I8)
  beta-D-GlcNAc-(1->4)-Mur2Ac(oyl-L-Ala-gamma-D-Glu-L-Lys-D-Ala-D-Ala)-di-trans,octa-cis-undecaprenyl diphosphate + L-glutamine + ATP + H2O = beta-D-GlcNAc-(1->4)-Mur2Ac(oyl-L-Ala-D-isoglutaminyl-L-Lys-D-Ala-D-Ala)-di-trans,octa-cis-undecaprenyl diphosphate + L-glutamate + ADP + phosphate + H(+) [RHEA:57928]
  L-glutamine + H2O = L-glutamate + NH4(+) [RHEA:15889]
Member: lipid II isoglutaminyl synthase (glutamine-hydrolyzing) (EC 6.3.5.13). Genes: murT (BRW65_04400, A0A1Q4I1C3)
  beta-D-GlcNAc-(1->4)-Mur2Ac(oyl-L-Ala-gamma-D-Glu-L-Lys-D-Ala-D-Ala)-di-trans,octa-cis-undecaprenyl diphosphate + L-glutamine + ATP + H2O = beta-D-GlcNAc-(1->4)-Mur2Ac(oyl-L-Ala-D-isoglutaminyl-L-Lys-D-Ala-D-Ala)-di-trans,octa-cis-undecaprenyl diphosphate + L-glutamate + ADP + phosphate + H(+) [RHEA:57928]
  beta-D-GlcNAc-(1->4)-Mur2Ac(oyl-L-Ala-gamma-D-Glu-L-Lys-D-Ala-D-Ala)-di-trans,octa-cis-undecaprenyl diphosphate + ATP = beta-D-GlcNAc-(1->4)-Mur2Ac(oyl-L-Ala-gamma-D-O-P-Glu-L-Lys-D-Ala-D-Ala)-di-trans,octa-cis-undecaprenyl diphosphate + ADP [RHEA:59488]
  beta-D-GlcNAc-(1->4)-Mur2Ac(oyl-L-Ala-gamma-D-O-P-Glu-L-Lys-D-Ala-D-Ala)-di-trans,octa-cis-undecaprenyl diphosphate + NH4(+) = beta-D-GlcNAc-(1->4)-Mur2Ac(oyl-L-Ala-D-isoglutaminyl-L-Lys-D-Ala-D-Ala)-di-trans,octa-cis-undecaprenyl diphosphate + phosphate + H(+) [RHEA:57932]
Other members. Genes: BRW65_29780 (A0A1Q4H7P1), BRW65_29135 (A0A1Q4HA53), BRW65_23595 (A0A1Q4HNP2), BRW65_13150 (A0A1Q4HV89), BRW65_11530 (A0A1Q4HWB7), BRW65_09470 (A0A1Q4HWN3)
